MapMan bin: Solute transport > carrier-mediated transport > DMT superfamily > nucleobase cation transporter (UPS)
Species: Marchantia polymorpha
Database: MapMan bin assignment (PLAZA 5.0)
Identifier: 24.2.1.2
Parent bin: Solute transport > carrier-mediated transport > DMT superfamily

Genes assigned to this bin (2):
- Mapoly0033s0146
- Mapoly0103s0027
